One subsystem of AGORA2 Paenibacillus phocaensis DSM 101777, a genome-scale metabolic model of Paenibacillus phocaensis DSM 101777, version 2.01: 19 reactions and 18 genes.
Reactions are grouped by the subsystem they have in other AGORA2 strains.

1. L-aspartate oxidase, EC 1.4.3.16
   L-aspartate + H2O + O2 → Hydrogen peroxide + Ammonium + Oxaloacetate  (cytoplasm)
   Genes: BN3795_RS09005

2. L-aspartate oxidase, EC 1.4.3.16
   L-aspartate + Fumarate → H+ + Iminoaspartate + Succinate  (cytoplasm)

3. quinolinate synthase, EC 4.1.99.-
   Dihydroxyacetone phosphate + Iminoaspartate → 2 H2O + phosphate + quinolinate(2-)  (cytoplasm)
   Genes: BN3795_RS09000

4. Nicotinate-Nucleotide Diphosphorylase (Carboxylating), EC 2.4.2.19
   2 H+ + 5-Phospho-alpha-D-ribose 1-diphosphate + quinolinate(2-) → CO2 + Nicotinate D-ribonucleotide + Diphosphate  (cytoplasm)
   Genes: BN3795_RS09010

5. Nicotinate-Nucleotide Adenylyltransferase, EC 2.7.7.1, 2.7.7.18
   ATP + H+ + Nicotinate D-ribonucleotide → Deamino-NAD+ + Diphosphate  (cytoplasm)
   Genes: BN3795_RS11635

6. NAD synthase (nh3), EC 6.3.1.5, 6.3.5.1
   ATP + Deamino-NAD+ + Ammonium → AMP + H+ + NAD+ + Diphosphate  (cytoplasm)
   Genes: BN3795_RS00450

7. Nicotinate-nucleotide dimethylbenzimidazole phosphoribosyltransferase, EC 2.4.2.21
   5,6-Dimethylbenzimidazole + Nicotinate D-ribonucleotide → N1-(5-Phospho-alpha-D-ribosyl)-5,6-dimethylbenzimidazole + H+ + Nicotinate  (cytoplasm)

8. nicotinic acid mononucleotide pyrophosphorylase, EC 6.3.4.21
   ATP + H2O + Nicotinate + 5-Phospho-alpha-D-ribose 1-diphosphate → ADP + Nicotinate D-ribonucleotide + phosphate + Diphosphate  (cytoplasm)
   Genes: BN3795_RS17345

9. Nicotinate D-Ribonucleotide Phosphohydrolase, EC 3.1.3.-, 3.1.3.5
   H2O + Nicotinate D-ribonucleotide → Nicotinate D-ribonucleoside + phosphate  (cytoplasm)
   Genes: BN3795_RS16020 or BN3795_RS10715

10. nucleotide phosphatase, EC 2.4.2.1
   H+ + Nicotinate + alpha-D-Ribose 1-phosphate ⇌ Nicotinate D-ribonucleoside + phosphate  (cytoplasm)
   Genes: BN3795_RS13765 or BN3795_RS13795

11. Nicotinamide-D-Ribonucleotide Amidohydrolase, EC 3.5.1.42
   H2O + NMN ⇌ Ammonium + Nicotinate D-ribonucleotide  (cytoplasm)
   Genes: BN3795_RS17465

12. NAPRTase, EC 2.4.2.11
   H+ + Nicotinate + 5-Phospho-alpha-D-ribose 1-diphosphate → Nicotinate D-ribonucleotide + Diphosphate  (cytoplasm)
   Genes: BN3795_RS17345

13. L-aspartate oxidase, EC 1.4.3.16
   L-aspartate + O2 → Hydrogen peroxide + H+ + Iminoaspartate  (cytoplasm)
   Genes: BN3795_RS09005

14. NAD Kinase, EC 2.7.1.23
   ATP + NAD+ → ADP + H+ + NADP+  (cytoplasm)
   Genes: BN3795_RS03820

15. NAD kinase (dTTP), EC 2.7.1.23
   dTTP + NAD+ → dTDP + H+ + NADP+  (cytoplasm)
   Genes: BN3795_RS03820

16. nicotinamide-nucleotide adenylyltransferase, EC 2.7.7.1, 2.7.7.18
   ATP + H+ + NMN → NAD+ + Diphosphate  (cytoplasm)
   Genes: BN3795_RS11635

17. NADH peroxidase
   Hydrogen peroxide + H+ + NADH → 2 H2O + NAD+  (cytoplasm)
   Genes: BN3795_RS10050 or BN3795_RS10055

18. Purine-Nucleoside Phosphorylase, EC 2.4.2.-, 2.4.2.1
   phosphate + N-Ribosylnicotinamide ⇌ H+ + Nicotinamide + alpha-D-Ribose 1-phosphate  (cytoplasm)
   Genes: BN3795_RS13795 or BN3795_RS13765 or BN3795_RS13765

19. nicotinamidase, EC 3.5.1.19
   H2O + Nicotinamide → Nicotinate + Ammonium  (cytoplasm)
   Genes: BN3795_RS07890 or BN3795_RS02330 or BN3795_RS07895 or BN3795_RS17350

Genes: BN3795_RS09005, BN3795_RS03820, BN3795_RS00450, BN3795_RS17345, BN3795_RS11635, BN3795_RS07890, BN3795_RS02330, BN3795_RS07895, BN3795_RS17350, BN3795_RS09010, BN3795_RS13765, BN3795_RS13795, BN3795_RS10050, BN3795_RS10055, BN3795_RS16020, BN3795_RS10715, BN3795_RS09000, BN3795_RS17465

Subsystem: NAD metabolism